DNA damage response > homologous recombination repair (HR) > single-strand annealing (SSA) pathway > protein factor (XRCC2)
Oryza sativa Kitaake, MapMan bin assignment (PLAZA 5.0)

Identifier: 14.3.8.3
Parent bin: DNA damage response > homologous recombination repair (HR) > single-strand annealing (SSA) pathway

Genes assigned to this bin (1):
- OsKitaake01g414866
